CMP-3-deoxy-D-manno-octulosonate biosynthesis in Lichenibacterium ramalinae

Class: Nucleotide-sugar biosynthesis. Proteins placed by automatic annotation (unreviewed entries).

Sub-pathway: CMP-3-deoxy-D-manno-octulosonate from 3-deoxy-D-manno-octulosonate and CTP
Step 1 of 1: 3-deoxy-manno-octulosonate cytidylyltransferase (EC 2.7.7.38). Genes: kdsB (D3272_25205, A0A4Q2R7B3)
  3-deoxy-alpha-D-manno-oct-2-ulosonate + CTP = CMP-3-deoxy-beta-D-manno-octulosonate + diphosphate [RHEA:23448]
